Organism: Microcebus murinus. Proteins placed by automatic annotation (unreviewed entries).

Member: phosphoenolpyruvate carboxykinase (GTP) (EC 4.1.1.32). Genes: PCK2 (A0A8B7FR65)
  oxaloacetate + GTP = phosphoenolpyruvate + GDP + CO2 [RHEA:10388]
Member: phosphoenolpyruvate carboxykinase (GTP) (EC 4.1.1.32). Genes: PCK1 (A0A8C5YBQ5)
  oxaloacetate + GTP = phosphoenolpyruvate + GDP + CO2 [RHEA:10388]
  L-seryl-[protein] + GTP = O-phospho-L-seryl-[protein] + GDP + H(+) [RHEA:64020]
Member: fructose-bisphosphatase (EC 3.1.3.11). Genes: ENSMICG00000001148.3 (A0A8C5XBH3)
  beta-D-fructose 1,6-bisphosphate + H2O = beta-D-fructose 6-phosphate + phosphate [RHEA:11064]
Member: glucose-6-phosphatase (EC 3.1.3.9). Genes: G6PC2 (A0A8C5Y7G8), G6PC1 (A0A8C5YDW4)
  D-glucose 6-phosphate + H2O = D-glucose + phosphate [RHEA:16689]
Member: triose-phosphate isomerase (EC 5.3.1.1); methylglyoxal synthase (EC 4.2.3.3). Genes: TPI1 (A0A8B7G317), LOC105862343 (A0A8C6EKE4)
  D-glyceraldehyde 3-phosphate = dihydroxyacetone phosphate [RHEA:18585]
  dihydroxyacetone phosphate = methylglyoxal + phosphate [RHEA:17937]
Member: pyruvate carboxylase (EC 6.4.1.1). Genes: PC (A0A8B7FVT7)
  hydrogencarbonate + pyruvate + ATP = oxaloacetate + ADP + phosphate + H(+) [RHEA:20844]
Other members. Genes: G6PC3 (A0A8B7HVM6), PCK2 (A0A8C5UM02)

Pathway: gluconeogenesis (carbohydrate biosynthesis) in Microcebus murinus.
